Isopentenyl diphosphate biosynthesis via DXP pathway in Paraburkholderia dinghuensis

Class: Isoprenoid biosynthesis. Proteins placed by automatic annotation (unreviewed entries).

Sub-pathway: isopentenyl diphosphate from 1-deoxy-D-xylulose 5-phosphate
Step 1 of 6: 1-deoxy-D-xylulose-5-phosphate reductoisomerase (EC 1.1.1.267). Genes: dxr (D1Y85_07410, A0A3N6P369)
  2-C-methyl-D-erythritol 4-phosphate + NADP(+) = 1-deoxy-D-xylulose 5-phosphate + NADPH + H(+) [RHEA:13717]
Step 2 of 6: 2-C-methyl-D-erythritol 4-phosphate cytidylyltransferase (EC 2.7.7.60). Genes: ispD (D1Y85_08270, A0A3N6Q4V3)
  2-C-methyl-D-erythritol 4-phosphate + CTP + H(+) = 4-CDP-2-C-methyl-D-erythritol + diphosphate [RHEA:13429]
Step 3 of 6: 4-(cytidine 5'-diphospho)-2-C-methyl-D-erythritol kinase (EC 2.7.1.148). Genes: ispE (D1Y85_17055, A0A3N6N996)
  4-CDP-2-C-methyl-D-erythritol + ATP = 4-CDP-2-C-methyl-D-erythritol 2-phosphate + ADP + H(+) [RHEA:18437]
Step 4 of 6: 2-C-methyl-D-erythritol 2,4-cyclodiphosphate synthase (EC 4.6.1.12). Genes: ispF (D1Y85_08265, A0A3N6MZB6)
  4-CDP-2-C-methyl-D-erythritol 2-phosphate = 2-C-methyl-D-erythritol 2,4-cyclic diphosphate + CMP [RHEA:23864]
Step 5 of 6: (E)-4-hydroxy-3-methylbut-2-enyl-diphosphate synthase (flavodoxin) (EC 1.17.7.3). Genes: ispG (D1Y85_06940, A0A3N6N9V4)
  (2E)-4-hydroxy-3-methylbut-2-enyl diphosphate + oxidized [flavodoxin] + H2O + 2 H(+) = 2-C-methyl-D-erythritol 2,4-cyclic diphosphate + reduced [flavodoxin] [RHEA:43604]
Step 6 of 6: 4-hydroxy-3-methylbut-2-enyl diphosphate reductase (EC 1.17.7.4). Genes: ispH (D1Y85_20010, A0A3N6N4R6), ispH (D1Y85_01590, A0A3N6N5B0)
  dimethylallyl diphosphate + 2 oxidized [2Fe-2S]-[ferredoxin] + H2O = (2E)-4-hydroxy-3-methylbut-2-enyl diphosphate + 2 reduced [2Fe-2S]-[ferredoxin] + 2 H(+) [RHEA:24825]
  isopentenyl diphosphate + 2 oxidized [2Fe-2S]-[ferredoxin] + H2O = (2E)-4-hydroxy-3-methylbut-2-enyl diphosphate + 2 reduced [2Fe-2S]-[ferredoxin] + 2 H(+) [RHEA:24488]
